Protein biosynthesis > organelle machinery > plastidial ribosome > small ribosomal subunit proteome > component psRPS1
Lotus japonicus, MapMan bin assignment (PLAZA 5.0)

Identifier: 17.7.2.2.1
Parent bin: Protein biosynthesis > organelle machinery > plastidial ribosome > small ribosomal subunit proteome

Genes assigned to this bin (1):
- Lj6g0001722
